Organism: Staphylococcus rostri. Proteins placed by automatic annotation (unreviewed entries).

Member: phosphatidylglycerol--prolipoprotein diacylglyceryl transferase (EC 2.5.1.145). Genes: lgt (CD122_05235, A0A2K3YQY3)
  L-cysteinyl-[prolipoprotein] + a 1,2-diacyl-sn-glycero-3-phospho-(1'-sn-glycerol) = an S-1,2-diacyl-sn-glyceryl-L-cysteinyl-[prolipoprotein] + sn-glycerol 1-phosphate + H(+) [RHEA:56712]

Pathway: lipoprotein biosynthesis (diacylglyceryl transfer) (protein modification) in Staphylococcus rostri.
